Cell cycle organisation > cell cycle control > regulation > MuvB/DREAM regulatory complexes > E2F-DP dimer
Digitaria exilis, MapMan bin assignment (PLAZA 5.0)

Identifier: 13.1.2.1.4
Parent bin: Cell cycle organisation > cell cycle control > regulation > MuvB/DREAM regulatory complexes
Child terms with annotated genes: Cell cycle organisation > cell cycle control > regulation > MuvB/DREAM regulatory complexes > E2F-DP dimer > component E2F (9); Cell cycle organisation > cell cycle control > regulation > MuvB/DREAM regulatory complexes > E2F-DP dimer > component DPa/b (8)

Cell cycle organisation > cell cycle control > regulation > MuvB/DREAM regulatory complexes > E2F-DP dimer > component E2F (9):
Dexi1B01G0015140, Dexi7A01G0006110, Dexi1A01G0016240, Dexi3A01G0003570, Dexi3B01G0003590, Dexi7B01G0000920, Dexi7B01G0007000, Dexi7A01G0000200, DexiUA01G0018210

Cell cycle organisation > cell cycle control > regulation > MuvB/DREAM regulatory complexes > E2F-DP dimer > component DPa/b (8):
- Dexi5A01G0023290
- Dexi3B01G0031680
- Dexi5B01G0023560
- Dexi9A01G0022360
- Dexi9B01G0021820
- Dexi9B01G0046180
- Dexi9A01G0046910
- Dexi3A01G0030380
